Isopentenyl diphosphate biosynthesis via DXP pathway in Hufsiella ginkgonis

Class: Isoprenoid biosynthesis. Proteins placed by automatic annotation (unreviewed entries).

Sub-pathway: isopentenyl diphosphate from 1-deoxy-D-xylulose 5-phosphate
Step 1 of 6: 1-deoxy-D-xylulose-5-phosphate reductoisomerase (EC 1.1.1.267). Genes: dxr (GS398_06965, A0A7K1XVK4)
  2-C-methyl-D-erythritol 4-phosphate + NADP(+) = 1-deoxy-D-xylulose 5-phosphate + NADPH + H(+) [RHEA:13717]
Step 2 of 6: 2-C-methyl-D-erythritol 4-phosphate cytidylyltransferase (EC 2.7.7.60). Genes: ispD (GS398_09540, A0A7K1XYC8)
  2-C-methyl-D-erythritol 4-phosphate + CTP + H(+) = 4-CDP-2-C-methyl-D-erythritol + diphosphate [RHEA:13429]
Step 3 of 6: 4-(cytidine 5'-diphospho)-2-C-methyl-D-erythritol kinase (EC 2.7.1.148). Genes: ispE (GS398_00810, A0A7K1XSF1)
  4-CDP-2-C-methyl-D-erythritol + ATP = 4-CDP-2-C-methyl-D-erythritol 2-phosphate + ADP + H(+) [RHEA:18437]
Step 4 of 6: 2-C-methyl-D-erythritol 2,4-cyclodiphosphate synthase (EC 4.6.1.12). Genes: ispF (GS398_19555, A0A7K1Y2K9)
  4-CDP-2-C-methyl-D-erythritol 2-phosphate = 2-C-methyl-D-erythritol 2,4-cyclic diphosphate + CMP [RHEA:23864]
Step 5 of 6: (E)-4-hydroxy-3-methylbut-2-enyl-diphosphate synthase (flavodoxin) (EC 1.17.7.3); (E)-4-hydroxy-3-methylbut-2-enyl-diphosphate synthase (ferredoxin) (EC 1.17.7.1). Genes: ispG (GS398_18040, A0A7K1Y1T5)
  (2E)-4-hydroxy-3-methylbut-2-enyl diphosphate + oxidized [flavodoxin] + H2O + 2 H(+) = 2-C-methyl-D-erythritol 2,4-cyclic diphosphate + reduced [flavodoxin] [RHEA:43604]
  (2E)-4-hydroxy-3-methylbut-2-enyl diphosphate + 2 oxidized [2Fe-2S]-[ferredoxin] + H2O = 2-C-methyl-D-erythritol 2,4-cyclic diphosphate + 2 reduced [2Fe-2S]-[ferredoxin] + H(+) [RHEA:26119]
